A KEGG organism pathway
Organism: Alicyclobacillus acidoterrestris (Prokaryotes > Bacteria > Bacilli > Alicyclobacillus)
Genes are placed on KEGG's reference pathway by orthology. The organism may not use every step.

[Reaction sequence 1]
Step 1: L-Valine <=> 3-Methyl-2-oxobutanoic acid. L-Valine + 2-Oxoglutarate <=> 3-Methyl-2-oxobutanoic acid + L-Glutamate (R01214, EC 2.6.1.42). Catalysed by branched-chain amino acid aminotransferase: ilvE (K1I37_17075).
Step 2: 3-Methyl-2-oxobutanoic acid => 2-Dehydropantoate. 5,10-Methylenetetrahydrofolate + 3-Methyl-2-oxobutanoic acid + H2O <=> Tetrahydrofolate + 2-Dehydropantoate (R01226, EC 2.1.2.11). Catalysed by 3-methyl-2-oxobutanoate hydroxymethyltransferase: panB (K1I37_05270).
Step 3: 2-Dehydropantoate <=> (R)-Pantoate. (R)-Pantoate + NADP+ <=> 2-Dehydropantoate + NADPH + H+ (R02472, EC 1.1.1.169). Catalysed by 2-dehydropantoate 2-reductase: K1I37_18490.
Step 4: New starting compound: L-Aspartate => beta-Alanine. L-Aspartate <=> beta-Alanine + CO2 (R00489, EC 4.1.1.11). Catalysed by aspartate 1-decarboxylase: K1I37_05325, K1I37_15705.
Step 5: (R)-Pantoate + beta-Alanine => Pantothenate. ATP + (R)-Pantoate + beta-Alanine <=> AMP + Diphosphate + Pantothenate (R02473, EC 6.3.2.1). Catalysed by pantoate--beta-alanine ligase: panC (K1I37_05275).

[Reaction sequence 2]
Step 1: Pantothenate => D-4'-Phosphopantothenate. ATP + Pantothenate <=> ADP + D-4'-Phosphopantothenate (R03018, EC 2.7.1.33). Catalysed by type I pantothenate kinase: coaA (K1I37_17295); type III pantothenate kinase: K1I37_01465.
Step 2: D-4'-Phosphopantothenate => (R)-4'-Phosphopantothenoyl-L-cysteine. CTP + D-4'-Phosphopantothenate + L-Cysteine <=> CMP + Diphosphate + (R)-4'-Phosphopantothenoyl-L-cysteine (R04231, EC 6.3.2.5). Catalysed by phosphopantothenoylcysteine decarboxylase / phosphopantothenate---cysteine ligase: coaBC (K1I37_09325).
Step 3: (R)-4'-Phosphopantothenoyl-L-cysteine => Pantetheine 4'-phosphate. (R)-4'-Phosphopantothenoyl-L-cysteine <=> Pantetheine 4'-phosphate + CO2 (R03269, EC 4.1.1.36). Catalysed by phosphopantothenoylcysteine decarboxylase / phosphopantothenate---cysteine ligase: coaBC.
Step 4: Pantetheine 4'-phosphate <=> Dephospho-CoA. ATP + Pantetheine 4'-phosphate <=> Diphosphate + Dephospho-CoA (R03035, EC 2.7.7.3). Catalysed by pantetheine-phosphate adenylyltransferase: coaD (K1I37_09450).
Step 5: Dephospho-CoA => CoA. ATP + Dephospho-CoA <=> ADP + CoA (R00130, EC 2.7.1.24). Catalysed by dephospho-CoA kinase: coaE (K1I37_18100).

[Reaction sequence 3]
Step 1: Uracil <=> 5,6-Dihydrouracil. 5,6-Dihydrouracil + NAD+ <=> Uracil + NADH + H+ (R00977, EC 1.3.1.1). Catalysed by dihydropyrimidine dehydrogenase (NAD+) subunit PreT: K1I37_05840; dihydropyrimidine dehydrogenase (NAD+) subunit PreA: preA (K1I37_05845).
Step 2: 5,6-Dihydrouracil => 3-Ureidopropionate. 5,6-Dihydrouracil + H2O <=> 3-Ureidopropionate (R02269, EC 3.5.2.2). Catalysed by dihydropyrimidinase: hydA (K1I37_05835).
Step 3: 3-Ureidopropionate => beta-Alanine. 3-Ureidopropionate + H2O <=> beta-Alanine + CO2 + Ammonia (R00905, EC 3.5.1.6). Catalysed by beta-ureidopropionase / N-carbamoyl-L-amino-acid hydrolase: K1I37_17600.
Step 4: New starting compound: Thymine => (R)-5,6-Dihydrothymine. (R)-5,6-Dihydrothymine + NAD+ <=> Thymine + NADH + H+ (R11026, EC 1.3.1.1). Catalysed by dihydropyrimidine dehydrogenase (NAD+) subunit PreT: K1I37_05840; dihydropyrimidine dehydrogenase (NAD+) subunit PreA: preA.
Step 5: (R)-5,6-Dihydrothymine => (R)-3-Ureidoisobutyrate. (R)-5,6-Dihydrothymine + H2O <=> (R)-3-Ureidoisobutyrate (R03055, EC 3.5.2.2). Catalysed by dihydropyrimidinase: hydA.
Step 6: (R)-3-Ureidoisobutyrate => (R)-3-Amino-2-methylpropanoate. (R)-3-Ureidoisobutyrate + H2O <=> (R)-3-Amino-2-methylpropanoate + CO2 + Ammonia (R04666, EC 3.5.1.6). Catalysed by beta-ureidopropionase / N-carbamoyl-L-amino-acid hydrolase: K1I37_17600.

[Further reactions]
* 3-Aminopropanal => beta-Alanine. 3-Aminopropanal + NAD+ + H2O <=> beta-Alanine + NADH + H+ (R00904, EC 1.2.1.3). Catalysed by aldehyde dehydrogenase (NAD+): K1I37_18870.
* CoA + Apo-[acyl-carrier protein] => Acyl-carrier protein + Adenosine 3',5'-bisphosphate. CoA + Apo-[acyl-carrier protein] <=> Adenosine 3',5'-bisphosphate + Acyl-carrier protein (R01625, EC 2.7.8.7). Catalysed by holo-[acyl-carrier protein] synthase: acpS (K1I37_03865).
* Pyruvate => (S)-2-Acetolactate. (S)-2-Acetolactate + CO2 <=> 2 Pyruvate (R00226, EC 2.2.1.6). Catalysed by acetolactate synthase I/II/III large subunit: K1I37_03235, ilvB (K1I37_17065); acetolactate synthase I/III small subunit: ilvN (K1I37_17060).
* (S)-2-Acetolactate => (R)-2,3-Dihydroxy-3-methylbutanoate. (R)-2,3-Dihydroxy-3-methylbutanoate + NADP+ <=> (S)-2-Acetolactate + NADPH + H+ (R04439, EC 1.1.1.86). Catalysed by ketol-acid reductoisomerase: ilvC (K1I37_17055).
* (R)-2,3-Dihydroxy-3-methylbutanoate => 3-Methyl-2-oxobutanoic acid. (R)-2,3-Dihydroxy-3-methylbutanoate <=> 3-Methyl-2-oxobutanoic acid + H2O (R04441, EC 4.2.1.9). Catalysed by dihydroxy-acid dehydratase: K1I37_00725, ilvD (K1I37_17070).
* Pantetheine => Pantetheine 4'-phosphate. ATP + Pantetheine <=> ADP + Pantetheine 4'-phosphate (R02971, EC 2.7.1.33). Catalysed by type I pantothenate kinase: coaA; type III pantothenate kinase: K1I37_01465.
* N-((R)-Pantothenoyl)-L-cysteine => (R)-4'-Phosphopantothenoyl-L-cysteine. ATP + N-((R)-Pantothenoyl)-L-cysteine <=> ADP + (R)-4'-Phosphopantothenoyl-L-cysteine (R04391, EC 2.7.1.33). Catalysed by type I pantothenate kinase: coaA; type III pantothenate kinase: K1I37_01465.

This pathway is Pantothenate and CoA biosynthesis - Alicyclobacillus acidoterrestris.
KEGG pathway aaco00770
Class: Metabolism > Metabolism of cofactors and vitamins

[Modules complete in this genome]
* Valine/isoleucine biosynthesis, pyruvate => valine / 2-oxobutanoate => isoleucine (M00019)
* Pyrimidine degradation, uracil => beta-alanine, thymine => 3-aminoisobutanoate (M00046)
* Pantothenate biosynthesis, valine/L-aspartate => pantothenate (M00119)
* Coenzyme A biosynthesis, pantothenate => CoA (M00120)
